Organism: Spirodela polyrhiza
Source: MapMan bin assignment (PLAZA 5.0)

Genes assigned to this bin (7):
Spipo6G0053400, Spipo6G0053700, Spipo6G0053600, Spipo6G0053800, Spipo6G0054000, Spipo6G0053500, Spipo6G0053900

MapMan bin: Solute transport > carrier-mediated transport > MFS superfamily > DHA-1 family > metal chelator transporter (ZIF/TOM)
Identifier: 24.2.2.2.1
Parent bin: Solute transport > carrier-mediated transport > MFS superfamily > DHA-1 family
